MapMan bin: Protein biosynthesis > ribosome biogenesis > large ribosomal subunit (LSU) > LSU proteome > component RPP3
Species: Zea mays
Database: MapMan bin assignment (MapMan store resource 537)
Identifier: 17.1.2.1.48
Parent bin: Protein biosynthesis > ribosome biogenesis > large ribosomal subunit (LSU) > LSU proteome

Genes assigned to this bin (3):
- LOC103629584 (60S acidic ribosomal protein P3-like)
- LOC542339 (acidic ribosomal protein P3)
- Zm00001d036464
